Molybdopterin biosynthesis in Ilumatobacter coccineus YM16-304

Genome GCF_000348785.1 (Actinomycetota); 10 of 12 orthologous groups present.

- ModA, ABC-type molybdate transport system, periplasmic component (COG0725): YM304_RS18700 (WP_015443293.1, 259 aa)
- ModB, ABC-type molybdate transport system, permease component (COG4149): YM304_RS18705 (WP_015443294.1, 265 aa)
- MoaA, GTP 3',8-cyclase MoaA (COG2896; EC 4.1.99.22): YM304_RS05530 (WP_015440665.1, 342 aa)
- MoaC, Molybdenum cofactor biosynthesis enzyme MoaC (COG0315; EC 4.6.1.17): YM304_RS05545 (WP_041298046.1, 161 aa)
- MoaE, Molybdopterin synthase catalytic subunit MoaE (COG0314; EC 2.8.1.12): YM304_RS04530 (WP_197536928.1, 159 aa)
- MoaD, Molybdopterin synthase sulfur carrier subunit MoaD (COG1977; EC 2.8.1.12): YM304_RS02490 (WP_015440051.1, 91 aa), YM304_RS24360 (WP_015443353.1, 80 aa)
- MobA, Molybdopterin-guanine dinucleotide biosynthesis protein A (COG0746; EC 2.7.7.77): YM304_RS22380 (WP_269448374.1, 187 aa)
- ThiF, Molybdopterin biosynthesis adenylyltransferase (COG0476; EC 2.7.7.80): YM304_RS14560 (WP_015442464.1, 386 aa)
- MoeA, Molybdopterin Mo-transferase (COG0303; EC 2.10.1.1): YM304_RS05525 (WP_041298045.1, 410 aa)
- MoaB, Molybdopterin adenylyltransferase MoaB/MogA (COG0521; EC 2.7.7.75): YM304_RS10290 (WP_015441620.1, 160 aa)
Not found in this genome: ModC (COG4148), MobB (COG1763)
